Glutathione biosynthesis in Marisediminitalea lipolytica

Class: Sulfur metabolism. Proteins placed by automatic annotation (unreviewed entries).

Sub-pathway: glutathione from L-cysteine and L-glutamate
Step 1 of 2: glutamate--cysteine ligase (EC 6.3.2.2). Genes: gshA (BFC17_09620, A0A1E8FJ25)
  L-cysteine + L-glutamate + ATP = gamma-L-glutamyl-L-cysteine + ADP + phosphate + H(+) [RHEA:13285]
Step 2 of 2: glutathione synthase (EC 6.3.2.3). Genes: gshB (BFC17_05825, A0A1E8F9S8)
  gamma-L-glutamyl-L-cysteine + glycine + ATP = glutathione + ADP + phosphate + H(+) [RHEA:13557]
